Organism: Camelina sativa
Source: PlantRegMap
Method: promoter motif matches that lie in conserved elements or pass the FunTFBS conservation filter

Targets with a functional binding site (FunTFBS) (765):
Csa01g019680 Csa14g006150 Csa11g042950 Csa05g002940 Csa05g016610 Csa19g054830 Csa05g012370 Csa15g010940 Csa13g010760 Csa19g006590 Csa15g008450 Csa18g025330 Csa03g062300 Csa11g007050 Csa10g049490 Csa08g002850 Csa03g001740 Csa04g042760 Csa19g010480 Csa03g006230 Csa14g002760 Csa04g054750 Csa11g070590 Csa03g005080 Csa11g009710
Csa09g081390 Csa04g038940 Csa06g024950 Csa08g055200 Csa07g056480 Csa10g001430 Csa01g041330 Csa06g021280 Csa05g023110 Csa18g021960 Csa04g065640 Csa17g098640 Csa16g044200 Csa17g006980 Csa06g041310 Csa19g011720 TAF14 Csa17g088200 Csa10g006890 Csa09g087670 Csa20g002550 Csa20g018290 Csa05g034580 Csa05g035390 Csa17g008380
Csa17g087970 Csa02g069760 Csa11g082640 Csa11g102610 Csa19g054600 Csa08g010870 Csa08g062390 Csa05g093640 Csa14g025870 Csa05g067160 Csa06g054440 Csa15g071660 Csa11g064300 Csa05g002370 Csa08g061460 Csa12g079730 Csa04g065350 Csa18g038690 Csa07g026220 Csa02g041670 Csa12g039270 Csa11g033110 Csa01g015850 Csa06g054340 Csa04g054720
Csa12g020820 Csa03g013690 Csa20g070150 Csa03g006750 Csa13g054030 Csa13g019640 Csa03g023740 Csa08g002110 Csa06g052150 Csa01g016600 Csa18g005520 Csa02g069890 Csa01g006090 Csa04g042770 Csa09g050020 Csa06g041330 Csa08g049830 Csa03g024120 Csa20g077530 Csa09g080220 Csa04g030570 Csa15g026560 Csa20g077500 Csa16g038630 Csa02g024930
Csa06g009650 Csa11g023320 Csa01g035100 Csa16g031400 Csa11g007070 Csa05g016600 Csa13g019650 Csa10g017290 Csa09g050030 Csa13g021220 Csa11g009020 Csa12g002610 Csa02g073590 Csa07g033680 Csa13g028610 Csa10g007320 Csa13g048300 Csa16g003620 Csa05g002900 Csa14g009860 Csa07g061040 Csa19g036400 Csa10g047300 Csa11g011030 Csa13g021270
Csa11g028360 Csa10g031460 Csa01g030490 Csa11g026150 Csa17g042150 Csa03g006930 Csa14g009850 Csa09g079310 Csa19g050450 Csa02g073870 Csa19g006930 Csa18g028870 Csa12g063040 Csa03g009860 Csa01g033000 Csa19g011500 Csa09g072300 Csa13g019620 Csa11g066450 Csa18g038160 Csa08g055590 Csa02g049760 Csa08g035070 Csa18g020810 Csa02g065470
Csa18g009680 Csa20g054200 Csa08g053490 Csa14g024560 Csa03g023040 Csa04g055670 Csa10g010210 Csa04g063550 Csa04g035850 Csa13g015720 Csa13g018310 Csa11g002040 Csa02g070150 Csa08g062560 Csa13g001460 Csa06g012680 Csa12g016860 Csa06g053300 Csa10g007410 Csa06g040990 Csa03g006480 Csa15g076090 Csa09g040880 Csa11g089510 Csa08g010860
Csa17g098500 Csa02g058200 Csa04g051920 Csa15g015720 Csa14g006390 Csa17g098750 Csa06g028680 Csa19g001360 Csa06g043120 Csa12g001930 Csa07g007840 Csa11g087460 Csa14g011580 Csa19g020660 Csa09g041040 Csa12g001490 Csa06g028100 Csa08g017210 Csa11g006600 Csa11g010780 Csa20g005120 Csa09g087890 Csa05g009720 Csa02g065740 Csa16g051650
Csa11g059630 Csa20g002220 Csa16g045460 Csa18g021950 Csa17g088500 Csa16g053230 Csa03g013500 Csa02g073280 Csa07g004040 Csa02g037670 Csa14g021740 Csa12g030310 Csa17g005340 Csa03g026610 Csa05g018660 Csa12g077640 Csa19g054790 Csa07g003610 Csa07g036300 Csa01g030480 Csa09g086340 Csa16g028110 Csa12g056720 Csa13g010770 Csa09g061260
Csa16g007700 Csa12g052000 Csa08g007650 Csa07g051660 Csa12g025240 Csa07g063440 Csa17g003670 Csa09g091640 Csa02g028450 Csa04g049320 Csa15g076270 Csa18g039560 Csa02g046510 Csa03g020460 Csa14g010530 Csa05g085760 Csa14g059090 Csa17g002230 Csa05g087700 Csa09g062650 Csa19g022300 Csa02g065270 Csa20g077700 Csa03g056130 Csa07g013290
Csa12g073210 Csa13g053600 Csa13g022890 Csa03g004360 Csa01g003380 Csa05g018220 Csa16g043730 Csa06g044890 Csa02g074790 Csa18g025760 Csa14g017590 Csa05g003440 Csa06g033270 Csa02g049810 Csa03g006740 Csa19g011800 Csa11g101140 Csa17g011840 Csa02g006260 Csa04g052300 Csa17g025010 Csa19g007760 Csa06g023250 Csa02g042880 Csa16g032630
Csa14g054450 Csa18g031740 Csa05g093910 Csa11g018900 Csa06g019730 Csa14g057490 Csa11g002450 Csa10g017500 Csa19g054710 Csa15g076310 Csa13g019630 Csa11g085270 Csa12g008770 Csa04g062900 Csa11g037200 Csa11g066460 Csa16g001550 Csa05g002910 Csa16g001000 Csa11g007270 Csa12g077500 Csa17g029680 Csa03g011840 Csa07g013320 Csa03g029500
Csa11g038710 Csa06g039930 Csa01g015240 Csa05g092710 Csa11g017630 Csa01g038370 Csa18g026050 Csa03g015120 Csa09g067720 Csa20g009160 Csa03g032500 Csa07g046160 Csa13g048020 Csa04g030580 Csa03g011630 Csa05g026880 Csa13g019410 Csa09g079320 Csa06g031070 Csa11g007280 Csa12g008780 Csa11g010870 Csa17g010100 Csa17g004110 Csa03g030100
Csa16g001060 Csa10g004500 Csa13g002140 Csa02g073580 CDG1 Csa03g048630 Csa08g062490 Csa03g061680 Csa07g051260 Csa02g065730 Csa17g023190 Csa11g057490 Csa06g047070 Csa07g053430 Csa11g082470 Csa09g053080 Csa11g007090 Csa16g007940 Csa11g082650 Csa02g015770 Csa10g020200 Csa10g007980 Csa17g025350 Csa09g086770 Csa18g038810
Csa12g051900 Csa11g085260 Csa02g043420 Csa17g026510 Csa11g089470 Csa01g017520 Csa13g027500 Csa19g036390 Csa15g052860 Csa09g002520 Csa11g025150 Csa15g024400 Csa09g087660 Csa04g037790 Csa14g067550 Csa20g015400 Csa06g030810 Csa19g054720 Csa14g036890 Csa05g014680 Csa19g013010 Csa06g048900 Csa20g012190 Csa12g029340 Csa05g011470
Csa02g055670 Csa16g008880 Csa17g079090 Csa09g092150 Csa12g007650 Csa10g032100 Csa16g028210 Csa10g022110 Csa01g041570 Csa06g045030 Csa04g037800 Csa01g009010 Csa16g035200 Csa06g041350 Csa19g021660 Csa07g052090 Csa05g062140 Csa12g013810 Csa11g084800 Csa15g002660 Csa01g010320 Csa20g002170 Csa20g002340 Csa05g041590 Csa20g012590
Csa10g014390 Csa17g095570 Csa05g041670 Csa15g043070 Csa08g057650 Csa18g020820 Csa17g029080 Csa02g049630 Csa18g035260 Csa20g006500 Csa05g083470 Csa15g046910 Csa05g083130 Csa04g011880 Csa07g053410 Csa17g030320 Csa15g072050 Csa10g027850 Csa12g047090 Csa06g052710 Csa01g018250 Csa09g093560 Csa15g018350 Csa02g065280 Csa11g071050
Csa04g036580 Csa18g020460 Csa17g028770 Csa10g051760 Csa11g102310 Csa19g013000 Csa11g070600 Csa06g026210 Csa08g011380 Csa15g030540 Csa14g014120 Csa11g012060 Csa04g065920 Csa11g084790 Csa11g007100 Csa08g018430 Csa15g020220 Csa18g024030 Csa13g021280 Csa02g042890 Csa16g035880 Csa06g044130 Csa14g006210 Csa18g033010 Csa06g039940
Csa11g023220 Csa16g008430 Csa16g042840 Csa11g093570 Csa10g004910 Csa14g063980 Csa19g023930 Csa08g013730 Csa13g043140 Csa11g093580 Csa06g019780 Csa07g035780 Csa11g101650 Csa19g025700 Csa18g035270 Csa20g031820 Csa16g006480 Csa02g059070 Csa09g087650 Csa02g049340 Csa13g002020 Csa12g008940 Csa17g088210 Csa19g011960 Csa02g043400
Csa13g014530 Csa06g044780 Csa01g005480 Csa16g043310 Csa15g079420 Csa18g014170 Csa13g003030 Csa04g040830 Csa16g006800 Csa03g010060 Csa09g088130 Csa17g030840 Csa12g007660 Csa10g007970 Csa10g002790 Csa16g045370 Csa14g027950 Csa12g026540 Csa07g014840 Csa11g102300 Csa12g042610 Csa05g014640 Csa09g072290 Csa20g026740 Csa01g009230
Csa10g004290 Csa05g003450 Csa06g029170 Csa20g031830 Csa02g065480 Csa13g022880 Csa19g031410 Csa09g028390 Csa05g026890 Csa17g034900 Csa07g002880 Csa07g013330 Csa15g005730 Csa14g025540 Csa10g007310 Csa11g072120 Csa04g028680 Csa04g040220 Csa10g018590 Csa18g037200 Csa01g018120 Csa01g019690 Csa01g012980 Csa11g084890 Csa03g026050
Csa05g022850 Csa08g062380 Csa15g041760 Csa01g030740 Csa03g011830 Csa06g022150 Csa15g079610 Csa02g020400 Csa12g081790 Csa00532s200 Csa04g054840 Csa12g033800 Csa17g042920 Csa04g030380 Csa17g026100 Csa11g102980 Csa05g004090 Csa06g021270 Csa06g025890 Csa07g039610 Csa07g033800 Csa08g004980 Csa12g008350 Csa08g037380 Csa11g066490
Csa19g023940 Csa05g014120 Csa10g020300 Csa18g038820 Csa03g029260 Csa14g005000 Csa10g033320 Csa08g048850 Csa17g015550 Csa19g011940 Csa03g056740 Csa06g023260 Csa03g020470 Csa03g004150 Csa16g045350 Csa06g030850 Csa06g026200 Csa04g016640 Csa09g086330 Csa13g008840 Csa20g026750 Csa07g052080 Csa20g054210 Csa07g046170 Csa06g044810
Csa08g061810 Csa18g039180 Csa07g001300 Csa09g085440 Csa02g070560 Csa10g018070 Csa20g016350 Csa10g019130 Csa01g041830 Csa13g002130 Csa13g056180 Csa06g030330 Csa16g004050 Csa20g003160 Csa08g063100 Csa01g021880 Csa09g068310 Csa03g060530 Csa11g007080 Csa11g015620 Csa05g015300 Csa12g057420 Csa06g019770 Csa08g017370 Csa03g023140
Csa11g019740 Csa11g086030 Csa02g066980 Csa09g070460 Csa12g009720 Csa15g017780 Csa19g007580 Csa11g050940 Csa04g007920 Csa04g054110 Csa17g092640 Csa02g076700 Csa15g003630 Csa13g050150 Csa09g041100 Csa20g040910 Csa17g035530 Csa05g092260 Csa05g014140 Csa09g009870 Csa11g055160 Csa14g003210 Csa07g053420 Csa01g009220 Csa09g096770
Csa12g004540 Csa10g022100 Csa02g037680 Csa05g083360 Csa06g028110 Csa07g060910 Csa14g014230 Csa20g002850 Csa12g002500 Csa13g002030 Csa11g015060 Csa05g035710 Csa20g018240 Csa17g034620 Csa04g067900 Csa11g014960 Csa08g013740 Csa08g050410 Csa19g002550 Csa18g021680 Csa12g037120 Csa01g041580 Csa14g007820 Csa18g002370 Csa07g062550
Csa17g013700 Csa08g052730 Csa05g012330 Csa01g005140 Csa04g052250 Csa03g002760 Csa16g030980 Csa15g006520 Csa10g040250 Csa18g024470 Csa08g060560 Csa08g022940 Csa14g034460 Csa07g053690 Csa11g093770 Csa04g041920 Csa01g007820 Csa14g061870 Csa02g048830 Csa20g002230 Csa11g035530 Csa18g016070 Csa18g033020 Csa08g027790 Csa06g002810
Csa04g047750 Csa16g014890 Csa15g009750 Csa17g011830 Csa17g018740 Csa08g062500 Csa11g013540 Csa10g007490 Csa02g028460 Csa16g052070 Csa04g057320 Csa03g056450 Csa04g008310 Csa04g042510 Csa04g042000 Csa13g043500 Csa11g007060 Csa11g006610 Csa07g008100 Csa02g073770 Csa17g026110 Csa01g016660 Csa20g037650 Csa11g098630 Csa09g080230
Csa04g044390 Csa10g025150 Csa18g035170 Csa17g008230 Csa07g001070 Csa10g021840 Csa02g076690 Csa11g005940 Csa14g024660 Csa11g102140 Csa11g085320 Csa02g073570 Csa02g026560 Csa01g027580 Csa19g028190 Csa13g030620 Csa13g018320 Csa10g023100 Csa14g004340 Csa09g087960 Csa01g031980 Csa05g012260 Csa02g051740 Csa01g029340 Csa19g026340
Csa09g059010 Csa10g002210 Csa05g001360 Csa19g005080 Csa18g028840 Csa16g043740 Csa03g017420 Csa13g011100 Csa04g065340 Csa10g049620 Csa10g001850 Csa02g007970 Csa05g062130 Csa13g011890 Csa15g017670 Csa02g072730 Csa11g098700 Csa09g070390 Csa05g050990 Csa16g053900 Csa15g005540 Csa04g055610 Csa15g041880 Csa09g068650 Csa06g048730
Csa10g020360 Csa11g093780 Csa04g065310 Csa08g059210 Csa20g002350 Csa14g061860 Csa17g088220 Csa01g031180 Csa01g039810 Csa17g026140 Csa09g059020 Csa13g047480 Csa02g074740 Csa17g092630 Csa20g009740

Regulon: Csa07g046870 targets
